Cytoskeleton organisation > actin and tubulin folding > CCT chaperonin folding complex > subunit eta (CCT7)
Amborella trichopoda, MapMan bin assignment (PLAZA 5.0)

Identifier: 20.3.1.7
Parent bin: Cytoskeleton organisation > actin and tubulin folding > CCT chaperonin folding complex

Genes assigned to this bin (1):
- ATR0661G304
